# Riboflavin metabolism - Urechidicola croceus
KEGG pathway lul00740
Organism: Urechidicola croceus (Prokaryotes > Bacteria > Bacteroidota > Urechidicola)
Derived from the reference map by orthology, which does not show that the pathway is active here.
Only part of this genome's gene assignments is listed here.
Class: Metabolism > Metabolism of cofactors and vitamins

Reactions
  Riboflavin => FMN. ATP + Riboflavin <=> ADP + FMN (R00549, EC 2.7.1.26). Catalysed by riboflavin kinase / FMN adenylyltransferase: LPB138_09750.
  FMN => FAD. ATP + FMN <=> Diphosphate + FAD (R00161, EC 2.7.7.2). Catalysed by riboflavin kinase / FMN adenylyltransferase: LPB138_09750.
